One subsystem of EMBL GEMs Roseovarius aestuarii CECT 7745, a genome-scale metabolic model of Roseovarius aestuarii CECT 7745: 4 reactions and 6 genes.
The model file names no subsystems; reactions are grouped by the subsystem or pathway that their identifiers have in BiGG, VMH, KEGG or MetaCyc, so a group may be only a fragment of its pathway.

- L-Malate + NADP+ => CO2 + NADPH + Pyruvate in the cytosol. Malic enzyme (NADP) (EC 1.1.1.40), encoded by WP_085799949.1 or WP_085802198.1.
- H2O + Diphosphate => H+ + 2 Phosphate in the cytosol. Inorganic diphosphatase (EC 3.6.1.1), encoded by WP_085800303.1 or WP_085800528.1 or WP_085802145.1.
- H2O + Inorganic triphosphate => H+ + Phosphate + Diphosphate in the cytosol. Inorganic triphosphatase (EC 3.6.1.25), encoded by WP_085800528.1 or WP_085802145.1.
- ATP + Oxaloacetate => ADP + CO2 + Phosphoenolpyruvate in the cytosol. Phosphoenolpyruvate carboxykinase (EC 4.1.1.49), encoded by WP_085800673.1.

Subsystem: Anaplerotic Reactions